Organism: Capnocytophaga canis. Proteins placed by automatic annotation (unreviewed entries).

Sub-pathway: AMP from ADP
Step 1 of 1: adenylate kinase (EC 2.7.4.3). Genes: adk (CCAND38_500017, A0A0B7ID48)
  AMP + ATP = 2 ADP [RHEA:12973]

Sub-pathway: AMP from adenine
Step 1 of 1: adenine phosphoribosyltransferase (EC 2.4.2.7). Genes: apt (CCAND38_310013, A0A0B7I7Z6)
  AMP + diphosphate = 5-phospho-alpha-D-ribose 1-diphosphate + adenine [RHEA:16609]

Pathway: AMP biosynthesis via salvage pathway (purine metabolism) in Capnocytophaga canis.
